One subsystem of AGORA2 Fusobacterium massiliense DSM 103085, a genome-scale metabolic model of Fusobacterium massiliense DSM 103085, version 2.01: 8 reactions and 10 genes.

reaction | equation | compartment | EC | gene rule | PMID
3-deoxy-D-arabino-heptulosonate 7-phosphate synthetase | D-Erythrose 4-phosphate + H2O + Phosphoenolpyruvate → 2-Dehydro-3-deoxy-D-arabino-heptonate 7-phosphate + phosphate | cytosol | 4.1.2.15 | BQ2505_RS03180 | -
3-dehydroquinate synthase | 2-Dehydro-3-deoxy-D-arabino-heptonate 7-phosphate → 3-Dehydroquinate + phosphate | cytosol | 4.2.3.4 | BQ2505_RS06205 | -
3-dehydroquinate dehydratase, irreversible | 3-Dehydroquinate → 3-Dehydroshikimate + H2O | cytosol | 4.2.1.10 | BQ2505_RS03410 | -
shikimate dehydrogenase | 3-Dehydroshikimate + H+ + NADPH ⇌ NADP+ + Shikimate | cytosol | 1.1.1.25 | BQ2505_RS03415 | -
shikimate kinase | ATP + Shikimate → ADP + H+ + Shikimate 5-phosphate | cytosol | 2.7.1.71 | BQ2505_RS07850 | -
3-phosphoshikimate 1-carboxyvinyltransferase | Phosphoenolpyruvate + Shikimate 5-phosphate ⇌ 5-O-(1-Carboxyvinyl)-3-phosphoshikimate + phosphate | cytosol | 2.5.1.19 | BQ2505_RS05475 | -
chorismate synthase | 5-O-(1-Carboxyvinyl)-3-phosphoshikimate → chorismate + phosphate | cytosol | 4.2.3.5 | BQ2505_RS05480 | -
Phenylalanine Transaminase | 2-Oxoglutarate + L-phenylalanine ⇌ L-glutamate + keto-phenylpyruvate | cytosol | 2.6.1.1, 2.6.1.42, 2.6.1.5, 2.6.1.57, 2.6.1.58, 2.6.1.9 | BQ2505_RS08005 or (BQ2505_RS00630 or BQ2505_RS08005 or BQ2505_RS03350) | -

Subsystem: Phenylalanine metabolism